A KEGG organism pathway
Organism: Perognathus longimembris pacificus (Pacific pocket mouse) (Eukaryotes > Animals > Mammals > Rodents)
Projected from a reference pathway through KEGG orthologs, so not all of it need apply to this organism.

## Interactions and regulation (reference wiring, genes placed by orthology)
* Dll3/Dll4/Dll1 activates Notch3.
* Notch3 activates the complex of Maml3/Maml1/Maml2 + Rbpjl/Rbpj and the complex of Nfkb1 + Rela.
* The complex of Nfkb1 + Rela induces expression of Ifng.
* The complex of Maml3/Maml1/Maml2 + Rbpjl/Rbpj induces expression of Tbx21.
* Ifng activates Ifngr1/Ifngr2.
* Ifngr1/Ifngr2 activates Stat1.
* Ifngr1/Ifngr2 binds Jak1/Jak2.
* Stat1 induces expression of Tbx21, Ifng and Il12rb1/Il12rb2.
* Il12a/Il12b activates Il12rb1/Il12rb2.
* Il12rb1/Il12rb2 activates Stat4.
* Il12rb1/Il12rb2 binds Jak2 and Tyk2.
* Stat4 induces expression of Tbx21, Ifng and Il12rb1/Il12rb2.
* Lck activates 125356042 [ZAP70].
* 125356042 [ZAP70] activates Lat.
* Lat activates Plcg1.
* Plcg1 activates D-myo-Inositol 1,4,5-trisphosphate and Diacylglycerol.
* Diacylglycerol activates Prkcq.
* Prkcq indirectly activates Chuk/Ikbkb/Ikbkg.
* Chuk/Ikbkb/Ikbkg phosphorylates Nfkbib/Nfkbia/Nfkbie.
* Calcium cation activates Ppp3cc group (Ppp3cc, Ppp3ca, Ppp3cb, Ppp3r2, Ppp3r1).
* Ppp3cc group activates Nfatc2/Nfatc1/Nfatc3 by dephosphorylation.
* Nfatc2/Nfatc1/Nfatc3 induces expression of Tbx21, Ifng, Il12rb1/Il12rb2, Gata3, Il2ra, Il4r, Il2, Il5 and Il13.
* 125352188 [MHC2] group (125352188 [MHC2], 125352379 [MHC2], 125352715 [MHC2], 125352717 [MHC2], 125352718 [MHC2], 125352720 [MHC2], 125352723 [MHC2], 125352725 [MHC2], 125352726 [MHC2], 125352727 [MHC2], 125352728 [MHC2], 125352729 [MHC2], 125352734 [MHC2], 125353511 [MHC2]) activates Cd247.
* Cd247 binds 125356042 [ZAP70].
* Mapk3/Mapk1 activates Fos by phosphorylation.
* Fos induces expression of Tbx21, Ifng, Il12rb1/Il12rb2, Gata3, Il2ra, Il4r, Il2, Il5 and Il13.
* Nfkb1/Rela dissociates from Nfkbib/Nfkbia/Nfkbie.
* Nfkb1/Rela induces expression of Tbx21, Ifng, Il12rb1/Il12rb2, Gata3, Il2ra, Il4r, Il2, Il5 and Il13.
* Il2 activates Il2ra/Il2rb/Il2rg.
* Il2ra/Il2rb/Il2rg activates Stat5b/125366352 [STAT5A].
* Il2ra/Il2rb/Il2rg binds Jak1/Jak3.
* Stat5b/125366352 [STAT5A] induces expression of Gata3, Il2ra, Il4r and Il2.
* Mapk13 group (Mapk13, Mapk14, Mapk11, Mapk12) activates Jun by phosphorylation.
* Jun induces expression of Tbx21, Ifng, Il12rb1/Il12rb2, Gata3, Il2ra, Il4r, Il2, Il5 and Il13.
* Mapk9/Mapk8/Mapk10 activates Jun by phosphorylation.
* Il4r activates Stat6.
* Il4r binds Jak1/Jak3.
* Stat6 induces expression of Gata3, Il2ra, Il4r and Il2.
* Gata3 induces expression of Gata3, Il2ra, Il4r, Il2, Il5, Il13 and Maf.
* Gata3 inhibits Tbx21.
* Gata3 represses expression of Il12rb1/Il12rb2.
* Tbx21 induces expression of Ifng and Il12rb1/Il12rb2.
* Tbx21 represses expression of Gata3.
* Tbx21 binds Runx3.
* Jag1/Jag2 activates Notch1/Notch2.
* Notch1/Notch2 activates the complex of Maml3/Maml1/Maml2 + Rbpjl/Rbpj.
* The complex of Maml3/Maml1/Maml2 + Rbpjl/Rbpj induces expression of Gata3.
* Maf induces expression of Il2ra and Il4r.

## Genes
* Plcg1 (125353663): 1-phosphatidylinositol 4,5-bisphosphate phosphodiesterase gamma-1 isoform X1 [K01116; EC 3.1.4.11]
* Nfkb1 (125341680): nuclear factor NF-kappa-B p105 subunit isoform X1 [K02580]
* Nfkbib (125338829): NF-kappa-B inhibitor beta [K02581]
* Notch1 (125351174): Notch 1 [K02599]
* Ppp3cc (125339659): serine/threonine-protein phosphatase 2B catalytic subunit gamma isoform isoform X1 [K04348; EC 3.1.3.16]
* Ppp3ca (125341424): serine/threonine-protein phosphatase 2B catalytic subunit alpha isoform isoform X1 [K04348; EC 3.1.3.16]
* Ppp3cb (125346456): serine/threonine-protein phosphatase 2B catalytic subunit beta isoform isoform X1 [K04348; EC 3.1.3.16]
* Mapk3 (125340801): mitogen-activated protein kinase 3 [K04371; EC 2.7.11.24]
* Mapk1 (125349325): mitogen-activated protein kinase 1 [K04371; EC 2.7.11.24]
* Fos (125363230): protein c-Fos [K04379]
* Mapk9 (125341845): mitogen-activated protein kinase 9 isoform X1 [K04440; EC 2.7.11.24]
* Mapk8 (125346549): mitogen-activated protein kinase 8 isoform X1 [K04440; EC 2.7.11.24]
* Mapk10 (125364712): mitogen-activated protein kinase 10 isoform X1 [K04440; EC 2.7.11.24]
* Mapk13 (125352181): mitogen-activated protein kinase 13 [K04441; EC 2.7.11.24]
* Mapk14 (125352654): mitogen-activated protein kinase 14 isoform X1 [K04441; EC 2.7.11.24]
* Mapk11 (125356681): LOW QUALITY PROTEIN: mitogen-activated protein kinase 11 [K04441; EC 2.7.11.24]
* Mapk12 (125357039): mitogen-activated protein kinase 12 isoform X1 [K04441; EC 2.7.11.24]
* Nfatc1 (125363835): nuclear factor of activated T-cells, cytoplasmic 1 isoform X1 [K04446]
* Jak2 (125339535): tyrosine-protein kinase JAK2 [K04447; EC 2.7.10.2]
* Jun (125355221): transcription factor Jun [K04448]
* Chuk (125346167): inhibitor of nuclear factor kappa-B kinase subunit alpha isoform X1 [K04467; EC 2.7.11.10]
* Ifng (125347731): interferon gamma [K04687]
* Nfkbia (125363243): NF-kappa-B inhibitor alpha [K04734]
* Rela (125361933): transcription factor p65 isoform X1 [K04735]
* Il12rb1 (125347718): interleukin-12 receptor subunit beta-1 [K05063]
* Il12rb2 (125355280): interleukin-12 receptor subunit beta-2 isoform X1 [K05064]
* Il2ra (125367340): interleukin-2 receptor subunit alpha [K05068]
* Il2rb (125353753): interleukin-2 receptor subunit beta [K05069]
* Il2rg (125343243): cytokine receptor common subunit gamma [K05070]
* Il4r (125341213): interleukin-4 receptor subunit alpha [K05071]
* Ifngr1 (125357332): interferon gamma receptor 1 [K05132]
* Ifngr2 (125351499): interferon gamma receptor 2 [K05133]
* Il12a (125351136): interleukin-12 subunit alpha [K05406]
* Il12b (125342078): interleukin-12 subunit beta [K05425]
* Il5 (125341926): interleukin-5 [K05428]
* Il2 (125341318): interleukin-2 [K05429]
* Il13 (125341804): interleukin-13 [K05435]
* Lck (125354858): tyrosine-protein kinase Lck [K05856; EC 2.7.10.2]
* Nfkbie (125352535): NF-kappa-B inhibitor epsilon [K05872]
* Dll3 (125338938): delta [K06051]
* Dll4 (125341176): delta [K06051]
* Dll1 (125357503): delta [K06051]
* Jag1 (125353256): jagged-1 [K06052]
* Rbpjl (125352392): LOW QUALITY PROTEIN: recombining binding protein suppressor of hairless-like protein [K06053]
* Rbpj (125365055): recombining binding protein suppressor of hairless isoform X1 [K06053]
* Maml3 (125341691): mastermind [K06061]
* Maml1 (125342169): mastermind [K06061]
* Maml2 (125349693): mastermind [K06061]
* Ppp3r2 (125346113): calcineurin subunit B type 2 [K06268]
* Ppp3r1 (125356276): calcineurin subunit B type 1 [K06268]
* 125349618: T-cell surface glycoprotein CD3 delta chain [K06450]
* 125347803: T-cell surface glycoprotein CD3 epsilon chain [K06451]
* 125347804: T-cell surface glycoprotein CD3 gamma chain [K06452]
* Cd247 (125359714): T-cell surface glycoprotein CD3 zeta chain isoform X1 [K06453]
* 125352188: HLA class II histocompatibility antigen, DM alpha chain [K06752]
* 125352379: HLA class II histocompatibility antigen, DR beta 4 chain-like [K06752]
* 125352715: HLA class II histocompatibility antigen, DP beta 1 chain [K06752]
* 125352717: HLA class II histocompatibility antigen, DP alpha 1 chain isoform X1 [K06752]
* 125352718: HLA class II histocompatibility antigen, DO alpha chain [K06752]
* 125352720: HLA class II histocompatibility antigen, DM beta chain [K06752]
* 125352723: HLA class II histocompatibility antigen, DO beta chain-like isoform X1 [K06752]
* 125352725: HLA class II histocompatibility antigen, DR beta 3 chain-like isoform X1 [K06752]
* 125352726: HLA class II histocompatibility antigen, DR beta 4 chain-like isoform X1 [K06752]
* 125352727: HLA class II histocompatibility antigen, DR beta 4 chain-like [K06752]
* 125352728: HLA class II histocompatibility antigen, DR beta 5 chain-like [K06752]
* 125352729: HLA class II histocompatibility antigen, DR beta 5 chain-like [K06752]
* 125352734: mamu class II histocompatibility antigen, DR alpha chain [K06752]
* 125353511: LOW QUALITY PROTEIN: HLA class II histocompatibility antigen, DP beta 1 chain-like [K06752]
* Ikbkb (125339226): inhibitor of nuclear factor kappa-B kinase subunit beta [K07209; EC 2.7.11.10]
* Ikbkg (125343265): NF-kappa-B essential modulator isoform X1 [K07210]
* 125356042: tyrosine-protein kinase ZAP-70 [K07360; EC 2.7.10.2]
* Lat (125340491): linker for activation of T cells family member 1 [K07362]
* Maf (125358156): transcription factor Maf [K09035]
* Runx3 (125354735): runt-related transcription factor 3 [K09279]
* Tbx21 (125365753): T-box transcription factor TBX21 [K10166]
* Jak1 (125355256): tyrosine-protein kinase JAK1 [K11217; EC 2.7.10.2]
* Jak3 (125348908): tyrosine-protein kinase JAK3 isoform X1 [K11218; EC 2.7.10.2]
* Tyk2 (125348719): non-receptor tyrosine-protein kinase TYK2 isoform X1 [K11219; EC 2.7.10.2]
* Stat1 (125350458): signal transducer and activator of transcription 1-alpha/beta [K11220]
* Stat4 (125350457): signal transducer and activator of transcription 4 [K11222]
* 125366352: signal transducer and activator of transcription 5A [K11223]
* Stat5b (125365131): signal transducer and activator of transcription 5B isoform X1 [K11224]
* Stat6 (125362449): signal transducer and activator of transcription 6 [K11225]
* Nfatc2 (125353892): LOW QUALITY PROTEIN: nuclear factor of activated T-cells, cytoplasmic 2 [K17332]
* Nfatc3 (125358263): nuclear factor of activated T-cells, cytoplasmic 3 isoform X1 [K17333]
* Gata3 (125366866): trans-acting T-cell-specific transcription factor GATA-3 isoform X1 [K17895]
* Prkcq (125366804): novel protein kinase C theta type [K18052; EC 2.7.11.13]
* Notch2 (125355486): Notch 2 [K20994]
* Notch3 (125348868): Notch 3 [K20995]
* Jag2 (125363349): jagged-2 [K21635]

The pathway described above: Th1 and Th2 cell differentiation - Perognathus longimembris pacificus (Pacific pocket mouse)
KEGG pathway plop04658
Class: Organismal Systems > Immune system
